Type IVB secretion/DNA transfer system in Tamlana carrageenivorans UJ94

Genome GCF_002893765.1 (Bacteroidota); 1 of 7 orthologous groups present.

- DotG, Type IVB secretion/DNA transfer system protein DotG/IcmE, contains pentapeptide repeats (COG1357): C1A40_RS02730 (WP_102994562.1, 186 aa)
Not found in this genome: DotC (COG6034), DotD (COG6035), DotE (COG6036), DotF (COG6037), DotH (COG6038), DotN (COG6039)
